L-phenylalanine biosynthesis in Spiribacter curvatus

Class: Amino-acid biosynthesis. Proteins placed by automatic annotation (unreviewed entries).

Sub-pathway: phenylpyruvate from prephenate
Step 1 of 1: prephenate dehydratase (EC 4.2.1.51); chorismate mutase (EC 5.4.99.5). Genes: SPICUR_03490 (U5T362)
  prephenate + H(+) = 3-phenylpyruvate + CO2 + H2O [RHEA:21648]
  chorismate = prephenate [RHEA:13897]
